# ABC transporters - Caulobacter sp. K31
KEGG pathway cak02010
Organism: Caulobacter sp. K31 (Prokaryotes > Bacteria > Alphaproteobacteria > Caulobacter)
Projected from a reference pathway through KEGG orthologs, so not all of it need apply to this organism.
Class: Environmental Information Processing > Membrane transport

Interactions and regulation (reference wiring, genes placed by orthology):
* Key: -> activation, -| inhibition, => induced expression, =| repressed expression, --- binding, -+- dissociation, ..> indirect effect, -/- lost interaction, ... state change.
* Sulfate/Thiosulfate is linked to the complex of Caul_2195 [cysA] + Caul_2194 [cysW] + Caul_2193 [cysU] (relation type not given)
* Orthophosphate is linked to the complex of Caul_4548 [pstB] + Caul_4549 [pstA] + Caul_4550 [pstC] + Caul_1784 [pstS]/Caul_0263 [pstS] (relation type not given)
* Orthophosphoric monoester is linked to the complex of Caul_0259 [phnC] + Caul_0261 [phnE] + Caul_0260 [phnD] (relation type not given)
* Capsular polysaccharide is linked to the complex of Caul_2083 [kpsM] + Caul_2077 [kpsT] + Caul_2082 [kpsE] (relation type not given)
* Lipopolysaccharide is linked to the complex of Caul_4932 [wzt] + Caul_4931 [wzm] (relation type not given)
* Alkanesulfonate is linked to the complex of Caul_2658 [ssuB] + Caul_2657 [ssuC] + Caul_2662 [ssuA] (relation type not given)
* Spermidine/Putrescine is linked to the complex of Caul_3948 [potA] + Caul_3950 [potB] + Caul_3949 [potC] + Caul_3951 [potD] (relation type not given)
* Molybdate is linked to the complex of Caul_2732 [modB] + Caul_1837 [modA] (relation type not given)
* L-Cystine is linked to the complex of Caul_2910 [tcyC] + Caul_2909 [tcyB] + Caul_2908 [tcyA] (relation type not given)
* Lipoprotein is linked to the complex of Caul_2979 [lolD]/Caul_2810 [lolD] + Caul_2978 [lolC_E_F]/Caul_2811 [lolC_E_F] (relation type not given)
* Lipopolysaccharide is linked to the complex of Caul_4957 [lptB] + Caul_1678 [lptG]/Caul_2529 [lptG] + Caul_2530 [lptF]/Caul_1679 [lptF]/Caul_5426 [lptF] (relation type not given)
* Heme is linked to the complex of Caul_4989 [ccmA] + Caul_4988 [ccmB] + Caul_4984 [ccmC] (relation type not given)
* Betaine/Choline/L-Proline is linked to the complex of Caul_1375 [opuA] + Caul_1376 [opuC] (relation type not given)
* D-Methionine is linked to the complex of Caul_3768 [metN] + Caul_3767 [metI] + Caul_3764 [metQ] (relation type not given)
* Phospholipid is linked to the complex of Caul_3565 [mlaF]/Caul_1328 [mlaF]/Caul_1578 [mlaF] + Caul_1577 [mlaE]/Caul_1329 [mlaE]/Caul_3564 [mlaE] + Caul_1575 [mlaC]/Caul_1331 [mlaC] + Caul_1576 [mlaD]/Caul_1330 [mlaD]/Caul_3566 [mlaD] (relation type not given)

Genes:
* Caul_4554: sulfate ABC transporter, periplasmic sulfate-binding protein [K23163]
* Caul_2193: sulfate ABC transporter, inner membrane subunit CysT [K02046]
* Caul_2194: sulfate ABC transporter, inner membrane subunit CysW [K02047]
* Caul_2195: sulfate ABC transporter, ATPase subunit [K02045; EC 7.3.2.3]
* Caul_2662: extracellular solute-binding protein family 3 [K15553]
* Caul_2657: binding-protein-dependent transport systems inner membrane component [K15554]
* Caul_2658: ABC transporter related [K15555; EC 7.6.2.14]
* Caul_1837: molybdenum ABC transporter, periplasmic molybdate-binding protein [K02020]
* Caul_2732: molybdate ABC transporter, inner membrane subunit [K02018]
* Caul_3951: extracellular solute-binding protein family 1 [K11069]
* Caul_3949: Ornithine carbamoyltransferase [K11070]
* Caul_3950: binding-protein-dependent transport systems inner membrane component [K11071]
* Caul_3948: spermidine/putrescine ABC transporter ATPase subunit [K11072; EC 7.6.2.11]
* Caul_1376: Substrate-binding region of ABC-type glycine betaine transport system [K05845, K05846]
* Caul_1375: ABC transporter related [K05847; EC 7.6.2.9]
* Caul_1575: toluene tolerance family protein [K07323]
* Caul_1331: toluene tolerance family protein [K07323]
* Caul_1576: Mammalian cell entry related domain protein [K02067]
* Caul_1330: Mammalian cell entry related domain protein [K02067]
* Caul_3566: Mammalian cell entry related domain protein [K02067]
* Caul_1577: protein of unknown function DUF140 [K02066]
* Caul_1329: protein of unknown function DUF140 [K02066]
* Caul_3564: protein of unknown function DUF140 [K02066]
* Caul_3565: ABC transporter related [K02065]
* Caul_1328: ABC transporter related [K02065]
* Caul_1578: ABC transporter related [K02065]
* Caul_1784: phosphate ABC transporter, periplasmic phosphate-binding protein PstS, putative [K02040]
* Caul_0263: phosphate ABC transporter, periplasmic phosphate-binding protein PstS, putative [K02040]
* Caul_4550: phosphate ABC transporter, inner membrane subunit PstC [K02037]
* Caul_4549: phosphate ABC transporter, inner membrane subunit PstA [K02038]
* Caul_4548: phosphate ABC transporter, ATPase subunit [K02036; EC 7.3.2.1]
* Caul_0260: phosphonate ABC transporter, periplasmic phosphonate-binding protein [K02044]
* Caul_0261: phosphonate ABC transporter, inner membrane subunit [K02042]
* Caul_0259: phosphonate ABC transporter, ATPase subunit [K02041; EC 7.3.2.2]
* Caul_2908: extracellular solute-binding protein family 3 [K02424]
* Caul_2909: polar amino acid ABC transporter, inner membrane subunit [K10009]
* Caul_2910: ABC transporter related [K10010; EC 7.4.2.1]
* Caul_3764: NLPA lipoprotein [K02073]
* Caul_3767: binding-protein-dependent transport systems inner membrane component [K02072]
* Caul_3768: ABC transporter related [K02071]
* Caul_2082: capsule polysaccharide export-like protein [K10107]
* Caul_2083: ABC-2 type transporter [K09688]
* Caul_2077: ABC transporter related [K09689; EC 7.6.2.12]
* Caul_4931: ABC-2 type transporter protein [K09690]
* Caul_4932: ABC transporter related [K09691; EC 7.5.2.14]
* Caul_2978: protein of unknown function DUF214 [K09808]
* Caul_2811: lipoprotein releasing system, transmembrane protein, LolC/E family [K09808]
* Caul_2979: ABC transporter related [K09810; EC 7.6.2.-]
* Caul_2810: ABC transporter related [K09810; EC 7.6.2.-]
* Caul_4983: heme exporter protein CcmD [K02196]
* Caul_4984: heme exporter protein CcmC [K02195]
* Caul_4988: heme exporter protein CcmB [K02194]
* Caul_4989: heme exporter protein CcmA [K02193; EC 7.6.2.5]
* Caul_2530: permease YjgP/YjgQ family protein [K07091]
* Caul_1679: permease YjgP/YjgQ family protein [K07091]
* Caul_5426: conserved hypothetical protein [K07091]
* Caul_1678: permease YjgP/YjgQ family protein [K11720]
* Caul_2529: permease YjgP/YjgQ family protein [K11720]
* Caul_4957: ABC transporter related [K06861; EC 7.5.2.5]
* Caul_3218: protein of unknown function DUF214 [K09811]
* Caul_3217: cell division ATP-binding protein FtsE [K09812]
* Caul_4538: ABC transporter related [K11085; EC 7.5.2.6]
* Caul_4165: type I secretion system ATPase [K11004]
* Caul_2054: ABC transporter related [K24821]
* Caul_4814: type I secretion system ATPase [K12536]
* Caul_0632: ABC transporter related [K16012]
* Caul_0633: ABC transporter, CydDC cysteine exporter (CydDC-E) family, permease/ATP-binding protein CydD [K16013]
